One subsystem of EMBL GEMs Brevibacterium yomogidense B Co 03 10, a genome-scale metabolic model of Brevibacterium yomogidense B Co 03 10: 3 reactions and 4 genes.
The model file names no subsystems; reactions are grouped by the subsystem or pathway that their identifiers have in BiGG, VMH, KEGG or MetaCyc, so a group may be only a fragment of its pathway.

1. Pyruvate carboxylase, EC 6.4.1.1
   ATP + Bicarbonate + Pyruvate → ADP + H+ + Oxaloacetate + Phosphate  (cytosol)
   Genes: WP_087006494.1 or WP_087006865.1

2. Pyruvate dehydrogenase (dihydrolipoamide dehydrogenase) reversible, EC 1.8.1.4
   NAD+ + Dihydrolipoamide → H+ + NADH + Lipoamide  (cytosol)
   Genes: WP_087004849.1 and WP_087005890.1

3. Oxoglutarate dehydrogenase (lipoamide), EC 1.2.4.2
   2-Oxoglutarate + H+ + Lipoamide ⇌ CO2 + S Succinyldihydrolipoamide  (cytosol)

Genes: WP_087006494.1, WP_087006865.1, WP_087004849.1, WP_087005890.1

Subsystem: TCA cycle